evm.TU.supercontig_178.32 targets
Carica papaya, PlantRegMap

Method: promoter scan with the factor's binding motif, no further support

Genes with the motif in their promoter (398):
evm.TU.contig_32646 evm.TU.supercontig_48.213 evm.TU.supercontig_90.32 evm.TU.supercontig_1610.1 evm.TU.supercontig_373.11 evm.TU.supercontig_38.19 evm.TU.supercontig_294.1 evm.TU.supercontig_76.9 evm.TU.supercontig_13.31 evm.TU.supercontig_26.126 evm.TU.supercontig_183.30 evm.TU.supercontig_12.272 evm.TU.supercontig_71.32 gevm.TU.contig_33096.2 evm.TU.supercontig_684.1 evm.TU.supercontig_776.2 evm.TU.supercontig_30.40 evm.TU.supercontig_9.3 evm.TU.supercontig_157.2 evm.TU.supercontig_48.13 evm.TU.supercontig_0.61 evm.TU.supercontig_222.18 evm.TU.supercontig_198.32 evm.TU.supercontig_101.49 evm.TU.supercontig_37.110
evm.TU.supercontig_8.120 evm.TU.supercontig_173.12 evm.TU.supercontig_1.196 evm.TU.supercontig_20.128 evm.TU.supercontig_3.501 evm.TU.supercontig_36.141 evm.TU.supercontig_348.10 evm.TU.supercontig_34.56 evm.TU.supercontig_18.230 evm.TU.supercontig_3.304 evm.TU.supercontig_77.75 evm.TU.supercontig_3060.1 evm.TU.supercontig_18.32 evm.TU.supercontig_52.128 evm.TU.supercontig_166.7 evm.TU.supercontig_88.30 gevm.TU.contig_31965.1 evm.TU.supercontig_97.48 evm.TU.supercontig_1507.1 evm.TU.supercontig_197.13 evm.TU.supercontig_66.25 evm.TU.contig_31191 evm.TU.supercontig_43.77 evm.TU.supercontig_19.269 evm.TU.supercontig_147.22
evm.TU.supercontig_73.65 evm.TU.supercontig_7.210 evm.TU.supercontig_138.2 evm.TU.supercontig_164.8 evm.TU.supercontig_37.47 evm.TU.supercontig_29.107 evm.TU.supercontig_20.225 evm.TU.supercontig_55.68 evm.TU.supercontig_5.142 evm.TU.supercontig_8.28 evm.TU.supercontig_86.41 evm.TU.supercontig_118.21 evm.TU.supercontig_37.28 evm.TU.supercontig_56.29 gevm.TU.contig_30793.2 evm.TU.supercontig_7.154 evm.TU.supercontig_223.21 evm.TU.supercontig_17.65 evm.TU.supercontig_33.97 evm.TU.contig_42729 evm.TU.supercontig_8.177 evm.TU.supercontig_373.4 evm.TU.supercontig_21.174 evm.TU.supercontig_4.126 evm.TU.supercontig_19.197
evm.TU.supercontig_4.14 evm.TU.supercontig_31.41 evm.TU.supercontig_152.54 evm.TU.supercontig_96.33 evm.TU.supercontig_104.37 evm.TU.contig_33382 evm.TU.supercontig_34.57 evm.TU.supercontig_106.57 evm.TU.supercontig_60.10 evm.TU.supercontig_202.2 evm.TU.supercontig_37.112 evm.TU.supercontig_161.4 evm.TU.supercontig_77.81 evm.TU.supercontig_2.5 evm.TU.supercontig_58.21 evm.TU.contig_32339 evm.TU.supercontig_18.250 evm.TU.supercontig_31.56 evm.TU.supercontig_98.26 evm.TU.supercontig_176.17 evm.TU.contig_37906 evm.TU.supercontig_89.32 evm.TU.supercontig_19.121 evm.TU.supercontig_12.45 evm.TU.supercontig_363.1
evm.TU.contig_46312 evm.TU.supercontig_9.150 evm.TU.supercontig_10.189 evm.TU.supercontig_48.235 evm.TU.supercontig_135.23 evm.TU.supercontig_373.2 evm.TU.supercontig_67.84 evm.TU.supercontig_3.114 evm.TU.supercontig_59.106 evm.TU.supercontig_149.17 evm.TU.supercontig_174.6 evm.TU.supercontig_17.113 evm.TU.supercontig_29.131 evm.TU.supercontig_85.88 evm.TU.contig_48013 evm.TU.supercontig_2758.2 evm.TU.supercontig_736.3 evm.TU.supercontig_268.1 evm.TU.supercontig_107.2 evm.TU.supercontig_36.120 evm.TU.contig_39738 evm.TU.contig_47483 evm.TU.supercontig_9.13 evm.TU.contig_34038 evm.TU.supercontig_5.88
evm.TU.supercontig_99.12 evm.TU.supercontig_2.346 evm.TU.supercontig_36.140 evm.TU.supercontig_19.43 evm.TU.supercontig_26.71 evm.TU.supercontig_52.17 evm.TU.supercontig_41.55 evm.TU.supercontig_152.53 evm.TU.supercontig_17.123 evm.TU.supercontig_152.35 evm.TU.supercontig_6.395 evm.TU.supercontig_84.26 evm.TU.supercontig_21.202 evm.TU.supercontig_6.218 evm.TU.supercontig_18.53 evm.TU.supercontig_6.66 evm.TU.supercontig_139.20 evm.TU.supercontig_158.8 evm.TU.supercontig_6.269 evm.TU.supercontig_9.172 evm.TU.supercontig_223.20 evm.TU.supercontig_16.147 evm.TU.supercontig_3.323 evm.TU.supercontig_116.27 evm.TU.contig_30398
evm.TU.supercontig_85.79 evm.TU.supercontig_19.87 evm.TU.supercontig_128.61 evm.TU.supercontig_198.10 evm.TU.supercontig_74.72 evm.TU.contig_37718 evm.TU.supercontig_51.100 evm.TU.supercontig_508.1 evm.TU.supercontig_2.65 evm.TU.supercontig_202.1 evm.TU.supercontig_25.190 evm.TU.supercontig_5.242 evm.TU.supercontig_106.83 evm.TU.contig_33086 evm.TU.supercontig_49.152 evm.TU.supercontig_17.166 evm.TU.supercontig_11.7 evm.TU.supercontig_439.5 evm.TU.supercontig_42.10 evm.TU.supercontig_6.385 evm.TU.contig_37165 evm.TU.supercontig_234.10 evm.TU.supercontig_101.30 evm.TU.supercontig_9.175 evm.TU.supercontig_211.16
evm.TU.supercontig_128.19 evm.TU.supercontig_119.25 evm.TU.supercontig_0.151 evm.TU.supercontig_44.136 evm.TU.supercontig_977.3 evm.TU.supercontig_131.36 evm.TU.supercontig_42.168 evm.TU.supercontig_48.216 evm.TU.supercontig_2226.1 evm.TU.supercontig_145.12 evm.TU.supercontig_160.12 evm.TU.supercontig_654.3 evm.TU.supercontig_141.5 evm.TU.supercontig_758.3 evm.TU.supercontig_79.15 evm.TU.supercontig_686.3 evm.TU.supercontig_107.1 evm.TU.contig_34044 evm.TU.supercontig_36.190 evm.TU.supercontig_21.173 evm.TU.supercontig_100.14 evm.TU.supercontig_70.68 evm.TU.supercontig_8.133 evm.TU.contig_34989 evm.TU.supercontig_8.29
evm.TU.supercontig_14.193 evm.TU.supercontig_126.49 evm.TU.supercontig_397.2 evm.TU.supercontig_1.191 evm.TU.supercontig_1639.1 gevm.TU.contig_33360.2 evm.TU.supercontig_2600.1 evm.TU.supercontig_736.1 evm.TU.supercontig_23.137 evm.TU.supercontig_21.55 evm.TU.supercontig_44.111 evm.TU.supercontig_48.12 evm.TU.supercontig_6.289 evm.TU.supercontig_2981.1 evm.TU.supercontig_547.1 evm.TU.supercontig_114.23 evm.TU.supercontig_53.99 evm.TU.supercontig_65.66 evm.TU.supercontig_149.16 evm.TU.supercontig_171.11 evm.TU.supercontig_8.102 evm.TU.supercontig_631.3 evm.TU.supercontig_87.111 evm.TU.supercontig_195.10 evm.TU.supercontig_62.114
evm.TU.supercontig_3.108 evm.TU.supercontig_119.84 evm.TU.supercontig_3.324 evm.TU.supercontig_157.32 gevm.TU.contig_24748.2 gevm.TU.contig_29023.2 evm.TU.supercontig_31.96 evm.TU.supercontig_26.250 evm.TU.supercontig_348.6 evm.TU.supercontig_695.4 evm.TU.supercontig_42.163 evm.TU.supercontig_5.304 evm.TU.supercontig_2754.1 evm.TU.supercontig_974.3 evm.TU.supercontig_51.18 evm.TU.supercontig_12.40 evm.TU.supercontig_139.38 evm.TU.supercontig_58.30 evm.TU.supercontig_309.1 evm.TU.supercontig_11.127 evm.TU.supercontig_250.9 evm.TU.supercontig_25.73 evm.TU.supercontig_110.44 evm.TU.supercontig_30.16 evm.TU.supercontig_625.3
evm.TU.supercontig_6.270 evm.TU.supercontig_12.198 evm.TU.supercontig_8.134 evm.TU.supercontig_128.34 evm.TU.supercontig_65.76 evm.TU.supercontig_2.56 evm.TU.contig_42761 evm.TU.supercontig_234.6 evm.TU.supercontig_2911.1 gevm.TU.contig_30908.2 evm.TU.supercontig_61.55 evm.TU.supercontig_19.77 evm.TU.supercontig_91.51 gevm.TU.contig_31285.1 evm.TU.supercontig_7.209 evm.TU.contig_33972 evm.TU.supercontig_89.18 evm.TU.supercontig_3.113 evm.TU.supercontig_20.79 evm.TU.supercontig_112.96 evm.TU.supercontig_3.366 evm.TU.supercontig_2684.2 evm.TU.supercontig_89.58 evm.TU.supercontig_3.254 evm.TU.supercontig_36.18
evm.TU.supercontig_209.30 evm.TU.supercontig_148.26 evm.TU.supercontig_24.75 evm.TU.supercontig_18.26 evm.TU.supercontig_103.7 evm.TU.supercontig_87.41 evm.TU.supercontig_70.32 evm.TU.supercontig_150.47 evm.TU.supercontig_148.27 evm.TU.supercontig_64.2 evm.TU.supercontig_146.11 evm.TU.supercontig_19.52 evm.TU.supercontig_5.152 evm.TU.supercontig_53.127 evm.TU.supercontig_27.2 evm.TU.supercontig_101.19 evm.TU.contig_46017 evm.TU.supercontig_17.164 evm.TU.supercontig_223.6 evm.TU.supercontig_41.12 evm.TU.supercontig_55.177 evm.TU.supercontig_20.73 evm.TU.supercontig_178.14 evm.TU.supercontig_4219.1 evm.TU.contig_37041
evm.TU.supercontig_43.153 evm.TU.supercontig_70.69 evm.TU.contig_37459 evm.TU.supercontig_28.72 evm.TU.supercontig_284.10 evm.TU.supercontig_109.34 evm.TU.supercontig_31.89 evm.TU.supercontig_12.204 evm.TU.supercontig_22.62 gevm.TU.contig_32101.2 evm.TU.supercontig_129.6 evm.TU.supercontig_130.51 evm.TU.supercontig_19.119 evm.TU.supercontig_18.115 evm.TU.supercontig_97.52 evm.TU.contig_38767 evm.TU.contig_40876 evm.TU.supercontig_10.56 evm.TU.supercontig_64.122 evm.TU.supercontig_21.172 evm.TU.supercontig_47.77 evm.TU.supercontig_11.150 evm.TU.supercontig_33.171 evm.TU.supercontig_34.98 evm.TU.supercontig_95.40
evm.TU.supercontig_79.14 evm.TU.supercontig_31.104 evm.TU.supercontig_63.4 evm.TU.supercontig_43.72 evm.TU.supercontig_10.252 evm.TU.supercontig_8.174 evm.TU.supercontig_190.13 evm.TU.supercontig_347.14 evm.TU.supercontig_2.309 evm.TU.supercontig_90.42 evm.TU.supercontig_13.145 evm.TU.supercontig_71.33 evm.TU.supercontig_587.2 evm.TU.supercontig_123.1 evm.TU.supercontig_46.192 evm.TU.contig_45316 evm.TU.supercontig_399.1 evm.TU.supercontig_125.22 evm.TU.supercontig_34.211 evm.TU.supercontig_53.2 evm.TU.supercontig_87.23 evm.TU.supercontig_20.68 evm.TU.supercontig_34.26 evm.TU.supercontig_83.45 evm.TU.supercontig_21.121
evm.TU.supercontig_3.148 evm.TU.supercontig_20.221 evm.TU.supercontig_39.78 evm.TU.supercontig_103.8 evm.TU.supercontig_3890.1 evm.TU.supercontig_85.78 evm.TU.supercontig_18.23 evm.TU.supercontig_123.15 evm.TU.supercontig_61.4 evm.TU.supercontig_50.78 evm.TU.supercontig_7.145 evm.TU.contig_40325 evm.TU.supercontig_88.23 evm.TU.contig_35461 evm.TU.supercontig_10.115 evm.TU.supercontig_2166.1 evm.TU.supercontig_386.2 evm.TU.supercontig_11.176 evm.TU.supercontig_248.3 evm.TU.supercontig_347.5 evm.TU.supercontig_1973.2 evm.TU.supercontig_50.138 evm.TU.supercontig_63.29 evm.TU.supercontig_8.94 evm.TU.supercontig_0.113
evm.TU.contig_40033 gevm.TU.contig_26687.2 evm.TU.supercontig_11.149 evm.TU.supercontig_1.190 evm.TU.contig_37644 evm.TU.supercontig_137.5 evm.TU.supercontig_120.5 evm.TU.supercontig_2.425 evm.TU.supercontig_104.36 evm.TU.supercontig_15.24 evm.TU.supercontig_300.4 evm.TU.supercontig_223.15 evm.TU.supercontig_3068.1 evm.TU.supercontig_1802.2 evm.TU.supercontig_2586.1 evm.TU.supercontig_1.241 evm.TU.contig_39404 evm.TU.contig_36643 evm.TU.supercontig_37.167 evm.TU.contig_37750 evm.TU.supercontig_99.47 evm.TU.supercontig_59.27 evm.TU.supercontig_8.309
